Notch signaling pathway - Apostichopus japonicus (Japanese sea cucumber)
KEGG pathway ajj04330
Organism: Apostichopus japonicus (Japanese sea cucumber) (Eukaryotes > Animals > other Deuterostomes > Echinoderms)
Genes are placed on KEGG's reference pathway by orthology. The organism may not use every step.
Only part of this genome's gene assignments is listed here.
Class: Environmental Information Processing > Signal transduction

The Notch signaling pathway is an evolutionarily conserved, intercellular signaling mechanism essential for proper embryonic development in all metazoan organisms in the Animal kingdom. The Notch proteins (Notch1-Notch4 in vertebrates) are single-pass receptors that are activated by the Delta (or Delta-like) and Jagged/Serrate families of membrane-bound ligands. They are transported to the plasma membrane as cleaved, but otherwise intact polypeptides. Interaction with ligand leads to two additional proteolytic cleavages that liberate the Notch intracellular domain (NICD) from the plasma membrane. The NICD translocates to the nucleus, where it forms a complex with the DNA binding protein CSL, displacing a histone deacetylase (HDAc)-co-repressor (CoR) complex from CSL. Components of an activation complex, such as MAML1 and histone acetyltransferases (HATs), are recruited to the NICD-CSL complex, leading to the transcriptional activation of Notch target genes.

Interactions and regulation (reference wiring, genes placed by orthology):
* Key: -> activation, -| inhibition, => induced expression, =| repressed expression, --- binding, -+- dissociation, ..> indirect effect, -/- lost interaction, ... state change.
* 139978263 [FNG] -> 139981428 [NOTCH1] (inhibition)
* 139981428 [NOTCH1] -> 139980560 [DTX]
* 139981428 [NOTCH1] is linked to 139983395 [RBPSUH] via Notch intracellular domain
* 139983395 [RBPSUH] => 139976103 [HES1]; 139985226 [HEY]
* 139983395 [RBPSUH] --- 139971322 [SNW1]
* 139971353 [DLL] -> 139981428 [NOTCH1]
* 139971497 [JAG1] -> 139981428 [NOTCH1] (inhibition)
* 139954775 [ADAM17] -> 139981428 [NOTCH1]
* 139971931 [NUMBL] -| 139981428 [NOTCH1]
* the complex of 139979095 [APH1] + 139970645 [PSEN1] + 139977365 [PSENEN] + 139977349 [NCSTN] -> 139981428 [NOTCH1]
* 139980161 [EP300]/139958674 [PCAF] -> 139983395 [RBPSUH]
* 139976338 [DVL] -| 139981428 [NOTCH1]
* the complex of 139973204 [HDAC1_2] + 139967799 [CTBP] -| 139983395 [RBPSUH]
* 139976103 [HES1] -| 139983395 [RBPSUH]
* the complex of 139973204 [HDAC1_2] + 139978190 [GRO] -| 139983395 [RBPSUH]
* the complex of 139973204 [HDAC1_2] + 139958946 [CIR] -| 139983395 [RBPSUH]

Genes:
* 139976338: segment polarity protein dishevelled [K02353]
* 139981428: uncharacterized protein [K02599]
* 139967799: C-terminal-binding protein 1-like isoform X1 [K04496; EC 1.1.1.428]
* 139978190: groucho [K04497]
* 139980161: CREB-binding protein-like isoform X1 [K04498; EC 2.3.1.48]
* 139970645: presenilin 1 [K04505; EC 3.4.23.-]
* 139978263: beta-1,3-N-acetylglucosaminyltransferase radical fringe-like [K05948; EC 2.4.1.222]
* 139971353: delta [K06051]
* 139971497: jagged-1 [K06052]
* 139983395: recombining binding protein suppressor of hairless [K06053]
* 139976103: transcription factor HES-4-like [K06054]
* 139971931: numb [K06057]
* 139980560: E3 ubiquitin-protein ligase DTX4-like isoform X1 [K06058; EC 2.3.2.27]
* 139954775: ADAM 17-like protease isoform X1 [K06059; EC 3.4.24.86]
* 139958674: histone acetyltransferase KAT2A-like isoform X1 [K06062; EC 2.3.1.48]
* 139971322: SNW domain-containing protein 1 [K06063]
* 139958946: CBF1 interacting corepressor [K06066]
* 139973204: histone deacetylase 1-like isoform X1 [K06067; EC 3.5.1.98]
* 139977365: presenilin enhancer 2 [K06170]
* 139977349: nicastrin [K06171]
* 139979095: gamma-secretase subunit APH-1 [K06172]
* 139985226: hairy and enhancer of split related with YRPW motif [K09091]
